Organism: Rynchops niger. Proteins placed by automatic annotation (unreviewed entries).

Sub-pathway: UDP-alpha-D-xylose from UDP-alpha-D-glucuronate
Step 1 of 1: UDP-glucuronate decarboxylase (EC 4.1.1.35). Genes: Uxs1 (RYNNIG_R07383, A0A7L1K139)
  UDP-alpha-D-glucuronate + H(+) = UDP-alpha-D-xylose + CO2 [RHEA:23916]

Pathway: UDP-alpha-D-xylose biosynthesis (nucleotide-sugar biosynthesis) in Rynchops niger.
